A KEGG organism pathway
Organism: Microbacterium testaceum (Prokaryotes > Bacteria > Actinomycetota > Microbacterium)
Genes are placed on KEGG's reference pathway by orthology. The organism may not use every step.

Reaction sequence 1
1) L-Glutamate => L-Glutamyl 5-phosphate. ATP + L-Glutamate <=> ADP + L-Glutamyl 5-phosphate (R00239, EC 2.7.2.11). Catalysed by glutamate 5-kinase: proB (MTES_3356).
2) L-Glutamyl 5-phosphate => L-Glutamate 5-semialdehyde. L-Glutamate 5-semialdehyde + Orthophosphate + NADP+ <=> L-Glutamyl 5-phosphate + NADPH + H+ (R03313, EC 1.2.1.41). Catalysed by glutamate-5-semialdehyde dehydrogenase: proA (MTES_3357).
3) L-Glutamate 5-semialdehyde <=> (S)-1-Pyrroline-5-carboxylate. L-Glutamate 5-semialdehyde <=> (S)-1-Pyrroline-5-carboxylate + H2O (R03314). Non-enzymatic.
4) (S)-1-Pyrroline-5-carboxylate <=> L-Proline. L-Proline + NADP+ <=> (S)-1-Pyrroline-5-carboxylate + NADPH + H+ (R01251, EC 1.5.1.2). Catalysed by pyrroline-5-carboxylate reductase: proC (MTES_2313).

Reaction sequence 2
1) L-Proline => (S)-1-Pyrroline-5-carboxylate. L-Proline + Quinone <=> (S)-1-Pyrroline-5-carboxylate + Hydroquinone (R01253, EC 1.5.5.2). Catalysed by RHH-type transcriptional regulator, proline utilization regulon repressor / proline dehydrogenase / delta 1-pyrroline-5-carboxylate dehydrogenase: MTES_1951, MTES_2384.
2) (S)-1-Pyrroline-5-carboxylate <=> L-Glutamate 5-semialdehyde. L-Glutamate 5-semialdehyde <=> (S)-1-Pyrroline-5-carboxylate + H2O (R03314). Non-enzymatic.
3) L-Glutamate 5-semialdehyde => L-Glutamate. L-Glutamate 5-semialdehyde + NADP+ + H2O <=> L-Glutamate + NADPH + H+ (R13148, EC 1.2.1.88). Catalysed by RHH-type transcriptional regulator, proline utilization regulon repressor / proline dehydrogenase / delta 1-pyrroline-5-carboxylate dehydrogenase: MTES_1951, MTES_2384.

Reaction sequence 3
1) L-Ornithine <=> L-Glutamate 5-semialdehyde. L-Ornithine + 2-Oxoglutarate <=> L-Glutamate 5-semialdehyde + L-Glutamate (R00667, EC 2.6.1.13). Catalysed by ornithine--oxo-acid transaminase: rocD1 (MTES_1969).
2) L-Glutamate 5-semialdehyde <=> (S)-1-Pyrroline-5-carboxylate. L-Glutamate 5-semialdehyde <=> (S)-1-Pyrroline-5-carboxylate + H2O (R03314). Non-enzymatic.
3) (S)-1-Pyrroline-5-carboxylate <=> L-Proline. L-Proline + NAD+ <=> (S)-1-Pyrroline-5-carboxylate + NADH + H+ (R01248, EC 1.5.1.2). Catalysed by pyrroline-5-carboxylate reductase: proC. Alternatively: Reaction R01251 (proC), as in step 4 of reaction sequence 1.
4) L-Proline => (S)-1-Pyrroline-5-carboxylate. Reaction R01253 (MTES_1951, MTES_2384), as in step 1 of reaction sequence 2.

Reaction sequence 4 (genes listed for only part of it)
1) L-Arginine => L-Ornithine. L-Arginine + H2O <=> L-Ornithine + Urea (R00551, EC 3.5.3.1). Catalysed by arginase: MTES_0465. Alternatively: L-Arginine + 2 H2O <=> L-Ornithine + CO2 + 2 Ammonia (R13308, EC 3.5.3.27). Catalysed by arginine dihydrolase: MTES_1968.
2) L-Ornithine => Putrescine. Reaction R00670. No gene is listed for this step.

Further reactions
* N-Acetylputrescine => N4-Acetylaminobutanal. N-Acetylputrescine + H2O + Oxygen <=> N4-Acetylaminobutanal + Ammonia + Hydrogen peroxide (R04025, EC 1.4.3.4). Catalysed by monoamine oxidase: MTES_1160.
* 4-Guanidinobutanamide => 4-Guanidinobutanoate. 4-Guanidinobutanamide + H2O <=> 4-Guanidinobutanoate + Ammonia (R03180, EC 3.5.1.4). Catalysed by amidase: MTES_2597.
* Agmatine => N-Carbamoylputrescine. Agmatine + H2O <=> N-Carbamoylputrescine + Ammonia (R01416, EC 3.5.3.12). Catalysed by agmatine deiminase: MTES_1847.
* Putrescine => 4-Aminobutyraldehyde. Putrescine + Oxygen + H2O <=> 4-Aminobutyraldehyde + Ammonia + Hydrogen peroxide (R01151, EC 1.4.3.10). Catalysed by putrescine oxidase: MTES_2458.
* Putrescine => N-Acetylputrescine. Acetyl-CoA + Putrescine <=> CoA + N-Acetylputrescine (R01154, EC 2.3.1.57). Catalysed by diamine N-acetyltransferase: speG (MTES_0688).
* Creatinine <=> Creatine. Creatinine + H2O <=> Creatine (R01884, EC 3.5.2.10). Catalysed by creatinine amidohydrolase: MTES_0646, MTES_1253.
* Creatinine => N-Methylhydantoin. Creatinine + H2O <=> N-Methylhydantoin + Ammonia (R02922, EC 3.5.4.21). Catalysed by cytosine/creatinine deaminase: MTES_1247.
* L-Glutamate 5-semialdehyde => L-Glutamate. L-Glutamate 5-semialdehyde + NAD+ + H2O <=> L-Glutamate + NADH + H+ (R00245, EC 1.2.1.88). Catalysed by RHH-type transcriptional regulator, proline utilization regulon repressor / proline dehydrogenase / delta 1-pyrroline-5-carboxylate dehydrogenase: MTES_1951, MTES_2384.
* (S)-1-Pyrroline-5-carboxylate => L-Glutamate. (S)-1-Pyrroline-5-carboxylate + NAD+ + 2 H2O <=> L-Glutamate + NADH + H+ (R00707, EC 1.2.1.88). Catalysed by RHH-type transcriptional regulator, proline utilization regulon repressor / proline dehydrogenase / delta 1-pyrroline-5-carboxylate dehydrogenase: MTES_1951, MTES_2384.
* L-1-Pyrroline-3-hydroxy-5-carboxylate => Hydroxyproline. Hydroxyproline + NAD+ <=> L-1-Pyrroline-3-hydroxy-5-carboxylate + NADH + H+ (R03291, EC 1.5.1.2). Catalysed by pyrroline-5-carboxylate reductase: proC.
* L-1-Pyrroline-3-hydroxy-5-carboxylate => Hydroxyproline. Hydroxyproline + NADP+ <=> L-1-Pyrroline-3-hydroxy-5-carboxylate + NADPH + H+ (R03293, EC 1.5.1.2). Catalysed by pyrroline-5-carboxylate reductase: proC.
* L-4-Hydroxyglutamate semialdehyde => L-erythro-4-Hydroxyglutamate. L-erythro-4-Hydroxyglutamate + NADH + H+ <=> L-4-Hydroxyglutamate semialdehyde + NAD+ + H2O (R05051, EC 1.2.1.88). Catalysed by RHH-type transcriptional regulator, proline utilization regulon repressor / proline dehydrogenase / delta 1-pyrroline-5-carboxylate dehydrogenase: MTES_1951, MTES_2384.
* L-erythro-4-Hydroxyglutamate => (4R)-4-Hydroxy-2-oxoglutarate. L-erythro-4-Hydroxyglutamate + 2-Oxoglutarate <=> (4R)-4-Hydroxy-2-oxoglutarate + L-Glutamate (R05052, EC 2.6.1.1). Catalysed by aspartate aminotransferase: aspC (MTES_2419).
* L-1-Pyrroline-3-hydroxy-5-carboxylate => L-erythro-4-Hydroxyglutamate. L-1-Pyrroline-3-hydroxy-5-carboxylate + NAD+ + 2 H2O <=> L-erythro-4-Hydroxyglutamate + NADH + H+ (R04444, EC 1.2.1.88). Catalysed by RHH-type transcriptional regulator, proline utilization regulon repressor / proline dehydrogenase / delta 1-pyrroline-5-carboxylate dehydrogenase: MTES_1951, MTES_2384.
* L-1-Pyrroline-3-hydroxy-5-carboxylate => L-erythro-4-Hydroxyglutamate. L-1-Pyrroline-3-hydroxy-5-carboxylate + NADP+ + 2 H2O <=> L-erythro-4-Hydroxyglutamate + NADPH + H+ (R04445, EC 1.2.1.88). Catalysed by RHH-type transcriptional regulator, proline utilization regulon repressor / proline dehydrogenase / delta 1-pyrroline-5-carboxylate dehydrogenase: MTES_1951, MTES_2384.
* Peptide => L-Proline. Peptide + H2O <=> L-Proline + Peptide (R00135, EC 3.4.11.5). Catalysed by proline iminopeptidase: MTES_1973.

Other genes on the map
* MTES_0194: Asp-tRNAAsn/Glu-tRNAGln amidotransferase
* MTES_0424: Asp-tRNAAsn/Glu-tRNAGln amidotransferase
* MTES_1327: Asp-tRNAAsn/Glu-tRNAGln amidotransferase
* MTES_1848: Asp-tRNAAsn/Glu-tRNAGln amidotransferase
* MTES_2396: Asp-tRNAAsn/Glu-tRNAGln amidotransferase

This pathway is Arginine and proline metabolism - Microbacterium testaceum.
KEGG pathway mts00330
Class: Metabolism > Amino acid metabolism

Modules complete in this genome
* Proline biosynthesis, glutamate => proline (M00015)
* Proline degradation, proline => glutamate (M00970)
